Folate biosynthesis - Stylophora pistillata (Smooth Cauliflower Coral)
KEGG pathway spis00790
Organism: Stylophora pistillata (Smooth Cauliflower Coral) (Eukaryotes > Animals > other Eumetazoa > Cnidarians)
The steps and any description are KEGG's general ones. This genome's genes are matched to them by orthology.
Class: Metabolism > Metabolism of cofactors and vitamins

Tetrahydrobiopterin biosynthesis, GTP => BH4 (module M00842, complete in this genome)
Step 1: GTP => Formamidopyrimidine nucleoside triphosphate. GTP + H2O <=> Formamidopyrimidine nucleoside triphosphate (R00428, EC 3.5.4.16). Catalysed by GTP cyclohydrolase IA: 111327958.
Step 2: Formamidopyrimidine nucleoside triphosphate => 2,5-Diaminopyrimidine nucleoside triphosphate. Formamidopyrimidine nucleoside triphosphate + H2O <=> 2,5-Diaminopyrimidine nucleoside triphosphate + Formate (R05046, EC 3.5.4.16). Catalysed by GTP cyclohydrolase IA: 111327958.
Step 3: 2,5-Diaminopyrimidine nucleoside triphosphate <=> 2,5-Diamino-6-(5'-triphosphoryl-3',4'-trihydroxy-2'-oxopentyl)-amino-4-oxopyrimidine (R05048, EC 3.5.4.16). Catalysed by GTP cyclohydrolase IA: 111327958.
Step 4: 2,5-Diamino-6-(5'-triphosphoryl-3',4'-trihydroxy-2'-oxopentyl)-amino-4-oxopyrimidine => 7,8-Dihydroneopterin 3'-triphosphate. 7,8-Dihydroneopterin 3'-triphosphate + H2O <=> 2,5-Diamino-6-(5'-triphosphoryl-3',4'-trihydroxy-2'-oxopentyl)-amino-4-oxopyrimidine (R04639, EC 3.5.4.16). Catalysed by GTP cyclohydrolase IA: 111327958.
Step 5: 7,8-Dihydroneopterin 3'-triphosphate => 6-Pyruvoyltetrahydropterin. 7,8-Dihydroneopterin 3'-triphosphate <=> 6-Pyruvoyltetrahydropterin + Triphosphate (R04286, EC 4.2.3.12). Catalysed by 6-pyruvoyltetrahydropterin/6-carboxytetrahydropterin synthase: 111326647.
Step 6: 6-Pyruvoyltetrahydropterin => Tetrahydrobiopterin. Tetrahydrobiopterin + 2 NADP+ <=> 6-Pyruvoyltetrahydropterin + 2 NADPH + 2 H+ (R08208, EC 1.1.1.153). Catalysed by sepiapterin reductase: 111343648.

Tetrahydrofolate biosynthesis, GTP => THF (module M00126, partly present)
Step 1: GTP => Formamidopyrimidine nucleoside triphosphate. Reaction R00428 (111327958), as in step 1 of module M00842.
Step 2: Formamidopyrimidine nucleoside triphosphate => 2,5-Diaminopyrimidine nucleoside triphosphate. Reaction R05046 (111327958), as in step 2 of module M00842.
Step 3: 2,5-Diaminopyrimidine nucleoside triphosphate => 2,5-Diamino-6-(5'-triphosphoryl-3',4'-trihydroxy-2'-oxopentyl)-amino-4-oxopyrimidine. Reaction R05048 (111327958), as in step 3 of module M00842.
Step 4: 2,5-Diamino-6-(5'-triphosphoryl-3',4'-trihydroxy-2'-oxopentyl)-amino-4-oxopyrimidine => 7,8-Dihydroneopterin 3'-triphosphate. Reaction R04639 (111327958), as in step 4 of module M00842.
Step 5: 7,8-Dihydroneopterin 3'-triphosphate => Dihydroneopterin phosphate. Reaction R04638. No gene is listed for this step.
Step 6: Dihydroneopterin phosphate => 7,8-Dihydroneopterin. Reaction R04621. No gene is listed for this step.
* Alternative to steps 5-6: 7,8-Dihydroneopterin 3'-triphosphate => 7,8-Dihydroneopterin. 7,8-Dihydroneopterin 3'-triphosphate + 3 H2O <=> 7,8-Dihydroneopterin + 3 Orthophosphate (R04620, EC 3.1.3.1). Catalysed by alkaline phosphatase: 111322553, 111333580, 111322498; alkaline phosphatase D: 111323823.
Step 7: 7,8-Dihydroneopterin => 6-(Hydroxymethyl)-7,8-dihydropterin. Reaction R03504. No gene is listed for this step.
Step 8: 6-(Hydroxymethyl)-7,8-dihydropterin => 6-Hydroxymethyl-7,8-dihydropterin diphosphate. Reaction R03503. No gene is listed for this step.
Step 9: From the product of step 7: 6-(Hydroxymethyl)-7,8-dihydropterin => Dihydropteroate. Reaction R03066. No gene is listed for this step.
Step 10: From the product of step 8: 6-Hydroxymethyl-7,8-dihydropterin diphosphate => Dihydropteroate. Reaction R03067. No gene is listed for this step.
Step 11: Dihydropteroate => Dihydrofolate. ATP + Dihydropteroate + L-Glutamate <=> ADP + Orthophosphate + Dihydrofolate (R02237, EC 6.3.2.17). Catalysed by folylpolyglutamate synthase: 111345218.
Step 12: Dihydrofolate <=> Tetrahydrofolate. Tetrahydrofolate + NAD+ <=> Dihydrofolate + NADH + H+ (R00936, EC 1.5.1.3). Catalysed by dihydrofolate reductase: 111334612, 111334614. Alternatively: Tetrahydrofolate + NADP+ <=> Dihydrofolate + NADPH + H+ (R00939, EC 1.5.1.3). Catalysed by dihydrofolate reductase: 111334612, 111334614.

Molybdenum cofactor biosynthesis, GTP => molybdenum cofactor (module M00880, partly present)
Step 1: GTP => (8S)-3',8-Cyclo-7,8-dihydroguanosine 5'-triphosphate. Reaction R09394. No gene is listed for this step.
Step 2: (8S)-3',8-Cyclo-7,8-dihydroguanosine 5'-triphosphate => Precursor Z. Reaction R11372. No gene is listed for this step.
Step 3: Precursor Z => Molybdopterin. Precursor Z + 2 Thiocarboxy-[sulfur-carrier protein] <=> Molybdopterin + 2 Sulfur-carrier protein (R09395, EC 2.8.1.12). Catalysed by molybdopterin synthase catalytic subunit: 111330350.
Step 4: Molybdopterin => Adenylated molybdopterin. ATP + Molybdopterin <=> Diphosphate + Adenylated molybdopterin (R09726, EC 2.7.7.75). Catalysed by gephyrin: 111329080.
Step 5: Adenylated molybdopterin => Molybdoenzyme molybdenum cofactor. Adenylated molybdopterin + Molybdate <=> Molybdoenzyme molybdenum cofactor + AMP + H2O (R09735, EC 2.10.1.1). Catalysed by gephyrin: 111329080.

Further reactions
* 7,8-Dihydroneopterin 3'-triphosphate => 6-Carboxy-5,6,7,8-tetrahydropterin. 7,8-Dihydroneopterin 3'-triphosphate + H2O <=> 6-Carboxy-5,6,7,8-tetrahydropterin + Acetaldehyde + Triphosphate (R09959, EC 4.1.2.50). Catalysed by 6-pyruvoyltetrahydropterin/6-carboxytetrahydropterin synthase: 111326647.
* Dihydrofolate <=> Folate. Dihydrofolate + NAD+ <=> Folate + NADH + H+ (R02235, EC 1.5.1.3). Catalysed by dihydrofolate reductase: 111334612, 111334614.
* Folate => Tetrahydrofolate. Tetrahydrofolate + 2 NAD+ <=> Folate + 2 NADH + 2 H+ (R00937, EC 1.5.1.3). Catalysed by dihydrofolate reductase: 111334612, 111334614.
* Tetrahydrofolate <=> THF-L-glutamate. ATP + Tetrahydrofolate + L-Glutamate <=> ADP + Orthophosphate + THF-L-glutamate (R00942, EC 6.3.2.17). Catalysed by folylpolyglutamate synthase: 111345218.
* Folate => Tetrahydrofolate. Tetrahydrofolate + 2 NADP+ <=> Folate + 2 NADPH + 2 H+ (R00940, EC 1.5.1.3). Catalysed by dihydrofolate reductase: 111334612, 111334614.
* Dihydrofolate <=> Folate. Dihydrofolate + NADP+ <=> Folate + NADPH + H+ (R02236, EC 1.5.1.3). Catalysed by dihydrofolate reductase: 111334612, 111334614.
* 6-Pyruvoyltetrahydropterin => 6-Lactoyl-5,6,7,8-tetrahydropterin. 6-Lactoyl-5,6,7,8-tetrahydropterin + NADP+ <=> 6-Pyruvoyltetrahydropterin + NADPH + H+ (R04285, EC 1.1.1.184). Catalysed by carbonyl reductase 1: 111327400, 111327401, 111327394.
* 6-Lactoyl-5,6,7,8-tetrahydropterin => Tetrahydrobiopterin. Tetrahydrobiopterin + NADP+ <=> 6-Lactoyl-5,6,7,8-tetrahydropterin + NADPH + H+ (R01813, EC 1.1.1.153). Catalysed by sepiapterin reductase: 111343648.
* Tetrahydrobiopterin => 4a-Hydroxytetrahydrobiopterin. L-Phenylalanine + Tetrahydrobiopterin + Oxygen <=> L-Tyrosine + 4a-Hydroxytetrahydrobiopterin (R07211, EC 1.14.16.1). Catalysed by phenylalanine-4-hydroxylase: 111331374.
* 4a-Hydroxytetrahydrobiopterin => Dihydrobiopterin. 4a-Hydroxytetrahydrobiopterin <=> Dihydrobiopterin + H2O (R04734, EC 4.2.1.96). Catalysed by 4a-hydroxytetrahydrobiopterin dehydratase: 111324934, 111329789.
* Dihydrobiopterin <=> Tetrahydrobiopterin. Dihydrobiopterin + NADH + H+ <=> Tetrahydrobiopterin + NAD+ (R01793, EC 1.5.1.34). Catalysed by dihydropteridine reductase: 111326275.
* Dihydrobiopterin <=> Tetrahydrobiopterin. Dihydrobiopterin + NADPH + H+ <=> Tetrahydrobiopterin + NADP+ (R01794, EC 1.5.1.34). Catalysed by dihydropteridine reductase: 111326275.
* 7,8-Dihydrobiopterin => Tetrahydrobiopterin. Tetrahydrobiopterin + NADP+ <=> 7,8-Dihydrobiopterin + NADPH + H+ (R11765, EC 1.5.1.3). Catalysed by dihydrofolate reductase: 111334612, 111334614.
* Sepiapterin => 7,8-Dihydrobiopterin. 7,8-Dihydrobiopterin + NADP+ <=> Sepiapterin + NADPH + H+ (R02975, EC 1.1.1.153, 1.1.1.184). Catalysed by sepiapterin reductase: 111343648; carbonyl reductase 1: 111327400, 111327401, 111327394.
* 6-Pyruvoyltetrahydropterin => 6-(1'-Hydroxy-2'-oxopropyl)-tetrahydropterin. 6-(1'-Hydroxy-2'-oxopropyl)-tetrahydropterin + NADP+ <=> 6-Pyruvoyltetrahydropterin + NADPH + H+ (R11763, EC 1.1.1.153). Catalysed by sepiapterin reductase: 111343648.
* Molybdoenzyme molybdenum cofactor => Thio-molybdenum cofactor. Molybdoenzyme molybdenum cofactor + L-Cysteine + Reduced acceptor + H+ <=> Thio-molybdenum cofactor + L-Alanine + H2O + Acceptor (R11583, EC 2.8.1.9). Catalysed by molybdenum cofactor sulfurtransferase: 111328372.
* THF-polyglutamate <=> THF-polyglutamate. ATP + THF-polyglutamate(n) + L-Glutamate <=> ADP + Orthophosphate + THF-polyglutamate(n+1) (R04241, EC 6.3.2.17). Catalysed by folylpolyglutamate synthase: 111345218.
* THF-polyglutamate => Tetrahydrofolate. THF-polyglutamate + (n-1) H2O <=> Tetrahydrofolate + (n-1) L-Glutamate (R04242, EC 3.4.19.9). Catalysed by gamma-glutamyl hydrolase: 111337063, 111329701, 111325560, 111325581, 111320493, 111347046.

Modules complete in this genome
* Tetrahydrobiopterin biosynthesis, GTP => BH4 (M00842)
